Organism: Alcanivorax sediminis. Proteins placed by automatic annotation (unreviewed entries).

Member: aconitate hydratase (EC 4.2.1.3); 2-methylisocitrate dehydratase (EC 4.2.1.99). Genes: acnB (GFN93_12830, A0A6N7LV40)
  citrate = D-threo-isocitrate [RHEA:10336]
  (2S,3R)-3-hydroxybutane-1,2,3-tricarboxylate = 2-methyl-cis-aconitate + H2O [RHEA:17941]
Member: methylisocitrate lyase (EC 4.1.3.30). Genes: prpB (GFN93_12460, A0A6N7LY14)
  (2S,3R)-3-hydroxybutane-1,2,3-tricarboxylate = pyruvate + succinate [RHEA:16809]

Pathway: propanoate degradation (organic acid metabolism) in Alcanivorax sediminis.
